L-methionine biosynthesis via salvage pathway in Steinernema glaseri

Class: Amino-acid biosynthesis. Proteins placed by automatic annotation (unreviewed entries).

Sub-pathway: S-methyl-5-thio-alpha-D-ribose 1-phosphate from S-methyl-5'-thioadenosine (phosphorylase route)
Step 1 of 1: S-methyl-5'-thioadenosine phosphorylase (EC 2.4.2.28). Genes: A0A1I7YIH8
  S-methyl-5'-thioadenosine + phosphate = 5-(methylsulfanyl)-alpha-D-ribose 1-phosphate + adenine [RHEA:11852]

Sub-pathway: L-methionine from S-methyl-5-thio-alpha-D-ribose 1-phosphate
Step 3 of 6: acireductone synthase (EC 3.1.3.77). Genes: A0A1I7Y9G2
  5-methylsulfanyl-2,3-dioxopentyl phosphate + H2O = 1,2-dihydroxy-5-(methylsulfanyl)pent-1-en-3-one + phosphate [RHEA:21700]
Step 5 of 6: acireductone dioxygenase (Fe(2+)-requiring) (EC 1.13.11.54); acireductone dioxygenase (Ni(2+)-requiring) (EC 1.13.11.53). Genes: A0A1I7Y472
  1,2-dihydroxy-5-(methylsulfanyl)pent-1-en-3-one + O2 = 4-methylsulfanyl-2-oxobutanoate + formate + 2 H(+) [RHEA:24504]
  1,2-dihydroxy-5-(methylsulfanyl)pent-1-en-3-one + O2 = 3-(methylsulfanyl)propanoate + CO + formate + 2 H(+) [RHEA:14161]
